Pyridoxal 5'-phosphate salvage in Franzmannia pantelleriensis

Class: Cofactor metabolism. Proteins placed by automatic annotation (unreviewed entries).

Sub-pathway: pyridoxal 5'-phosphate from pyridoxine 5'-phosphate
Step 1 of 1: pyridoxal 5'-phosphate synthase (EC 1.4.3.5). Genes: pdxH (SAMN05192555_101258, A0A1G9EYJ2)
  pyridoxine 5'-phosphate + O2 = pyridoxal 5'-phosphate + H2O2 [RHEA:15149]
  pyridoxamine 5'-phosphate + O2 + H2O = pyridoxal 5'-phosphate + H2O2 + NH4(+) [RHEA:15817]
